1-deoxy-D-xylulose 5-phosphate biosynthesis in Niallia circulans

Class: Metabolic intermediate biosynthesis. Proteins placed by automatic annotation (unreviewed entries).

Sub-pathway: 1-deoxy-D-xylulose 5-phosphate from D-glyceraldehyde 3-phosphate and pyruvate
Step 1 of 1: 1-deoxy-D-xylulose-5-phosphate synthase (EC 2.2.1.7). Genes: dxs (ABW02_06420, A0A0J1IN37)
  D-glyceraldehyde 3-phosphate + pyruvate + H(+) = 1-deoxy-D-xylulose 5-phosphate + CO2 [RHEA:12605]
